Pathway: Amino sugar and nucleotide sugar metabolism - Tenacibaculum finnmarkense
KEGG pathway tfi00520
Organism: Tenacibaculum finnmarkense (Prokaryotes > Bacteria > Bacteroidota > Tenacibaculum)
Projected from a reference pathway through KEGG orthologs, so not all of it need apply to this organism.
Only part of this genome's gene assignments is listed here.
Class: Metabolism > Glycan biosynthesis and metabolism

## GDP-Man biosynthesis, Fru-6P => GDP-Man (module M01000, complete in this genome)
(1) D-Fructose 6-phosphate <=> D-Mannose 6-phosphate. D-Mannose 6-phosphate <=> D-Fructose 6-phosphate (R00772, EC 5.3.1.8). Catalysed by mannose-6-phosphate isomerase: PJJ26_04155, manA (PJJ26_07245).
(2) D-Mannose 6-phosphate <=> D-Mannose 1-phosphate (R01818, EC 5.4.2.8). Catalysed by phosphomannomutase: glmM (PJJ26_06375).
(3) D-Mannose 1-phosphate <=> GDP-mannose. GTP + D-Mannose 1-phosphate <=> Diphosphate + GDP-mannose (R00885, EC 2.7.7.13). Catalysed by mannose-1-phosphate guanylyltransferase: PJJ26_09285.

## UDP-MurNAc biosynthesis, Fru-6P => UDP-MurNAc (module M00995, partly present)
(1) D-Fructose 6-phosphate => D-Glucosamine 6-phosphate. L-Glutamine + D-Fructose 6-phosphate <=> L-Glutamate + D-Glucosamine 6-phosphate (R00768, EC 2.6.1.16). Catalysed by glutamine---fructose-6-phosphate transaminase (isomerizing): glmS (PJJ26_12315).
(2) D-Glucosamine 6-phosphate <=> alpha-D-Glucosamine 1-phosphate. Reaction R02060.
(3) alpha-D-Glucosamine 1-phosphate => N-Acetyl-alpha-D-glucosamine 1-phosphate. Reaction R05332.
(4) N-Acetyl-alpha-D-glucosamine 1-phosphate => UDP-N-acetyl-alpha-D-glucosamine. Reaction R00416.
(5) UDP-N-acetyl-alpha-D-glucosamine => UDP-N-acetyl-3-(1-carboxyvinyl)-D-glucosamine. Phosphoenolpyruvate + UDP-N-acetyl-alpha-D-glucosamine <=> UDP-N-acetyl-3-(1-carboxyvinyl)-D-glucosamine + Orthophosphate (R00660, EC 2.5.1.7). Catalysed by UDP-N-acetylglucosamine 1-carboxyvinyltransferase: murA (PJJ26_06135).
(6) UDP-N-acetyl-3-(1-carboxyvinyl)-D-glucosamine => UDP-N-acetylmuramate. UDP-N-acetylmuramate + NAD+ <=> UDP-N-acetyl-3-(1-carboxyvinyl)-D-glucosamine + NADH + H+ (R03191, EC 1.3.1.98). Catalysed by UDP-N-acetylmuramate dehydrogenase: murB (PJJ26_06925). Alternatively: UDP-N-acetylmuramate + NADP+ <=> UDP-N-acetyl-3-(1-carboxyvinyl)-D-glucosamine + NADPH + H+ (R03192, EC 1.3.1.98). Catalysed by UDP-N-acetylmuramate dehydrogenase: murB.

## Further reactions
1,6-Anhydro-N-acetyl-beta-muramate => N-Acetylmuramic acid 6-phosphate. ATP + 1,6-Anhydro-N-acetyl-beta-muramate + H2O <=> ADP + N-Acetylmuramic acid 6-phosphate (R12755, EC 2.7.1.170). Catalysed by anhydro-N-acetylmuramic acid kinase: PJJ26_02945.
UDP-glucose => UDP-glucuronate. UDP-glucose + H2O + 2 NAD+ <=> UDP-glucuronate + 2 NADH + 2 H+ (R00286, EC 1.1.1.22). Catalysed by UDPglucose 6-dehydrogenase: PJJ26_02995.
UDP-glucose <=> UDP-alpha-D-galactose (R00291, EC 5.1.3.2). Catalysed by UDP-glucose 4-epimerase: galE (PJJ26_11880).
UDP-N-acetyl-alpha-D-glucosamine <=> UDP-N-acetyl-D-galactosamine (R00418, EC 5.1.3.7). Catalysed by UDP-N-acetylglucosamine/UDP-N-acetyl-alpha-D-glucosaminouronate 4-epimerase: PJJ26_03020.
N-Acetylmuramic acid 6-phosphate <=> N-Acetyl-D-glucosamine 6-phosphate. (R)-Lactate + N-Acetyl-D-glucosamine 6-phosphate <=> N-Acetylmuramic acid 6-phosphate + H2O (R08555, EC 4.2.1.126). Catalysed by N-acetylmuramic acid 6-phosphate etherase: murQ (PJJ26_04760).
alpha-D-Glucose 6-phosphate <=> beta-D-Fructose 6-phosphate (R02740, EC 5.3.1.9). Catalysed by glucose-6-phosphate isomerase: pgi (PJJ26_01320).
alpha-D-Glucose 6-phosphate <=> D-Fructose 6-phosphate (R13199, EC 5.3.1.9). Catalysed by glucose-6-phosphate isomerase: pgi.
D-Glucose 1-phosphate => dTDP-glucose. dTTP + D-Glucose 1-phosphate <=> Diphosphate + dTDP-glucose (R02328, EC 2.7.7.24). Catalysed by glucose-1-phosphate thymidylyltransferase: PJJ26_01145, rfbA (PJJ26_03120).

## Modules complete in this genome
GDP-Man biosynthesis, Fru-6P => GDP-Man (M01000)
